# Chromatin organisation > post-translational histone modification > PRC1 bifunctional histone ubiquitination and methylation reader complex > core components > modification writer component BMI1

Organism: Lactuca sativa
Source: MapMan bin assignment (PLAZA 5.0)

Genes assigned to this bin (2):
- Lsat_1_v5_gn_5_186681
- Lsat_1_v5_gn_8_91881

Identifier: 12.3.6.1.1
Parent bin: Chromatin organisation > post-translational histone modification > PRC1 bifunctional histone ubiquitination and methylation reader complex > core components
